13-LOX and 13-HPL pathway

Organism: Amborella trichopoda
Source: Plant Reactome R-ATR-1119618; GO: lipoxygenase pathway (GO:0019372)

Inferred computationally, by protein orthology, from the curated rice pathway; names of forms and residue numbers follow that pathway's proteins.

Part of: Secondary metabolism

Steps (the source gives no order):

(1) Lipoxygenase
Inputs: LINA + O2
Outputs: 13-HPOD
Compartment: cytosol
Where:
  LINA = linoleic acid
  13-HPOD = 13(S)-HPODE

(2) O2+linolenate->13-HPOT
Inputs: ALA + O2
Outputs: 13-HPOT
Compartment: cytosol
Enzyme or catalyst: Linoleate 13S-lipoxygenase., linoleate 13S-lipoxygenase activity (EC 1.13.11.12)
Where:
  ALA = alpha-linolenic acid
  13-HPOT = (9Z,11E,13S,15Z)-13-hydroperoxyoctadeca-9,11,15-trienoic acid
  Linoleate 13S-lipoxygenase. = any of LOC18439494, Homologues of lipoxygenase (LOC_OS02G10120.1), AMTR_s00022p00205120
  Homologues of lipoxygenase (LOC_OS02G10120.1) = any of LOC18439847, LOC18439842
Follows, from another pathway: a phosphatidylcholine+H2O->a 1-acyl-2-lyso-glycerophosphocholine+linolenate (in Jasmonic acid biosynthesis)

Members (4): AMTR_s00022p00205120, LOC18439494, LOC18439842, LOC18439847